Molybdopterin biosynthesis in Pseudomonas syringae pv. syringae B728a

Class: Cofactor biosynthesis. Proteins placed by automatic annotation (unreviewed entries).

Member: molybdopterin synthase (EC 2.8.1.12). Genes: Psyr_1069 (Q4ZXJ7)
  2 [molybdopterin-synthase sulfur-carrier protein]-C-terminal-Gly-aminoethanethioate + cyclic pyranopterin phosphate + H2O = molybdopterin + 2 [molybdopterin-synthase sulfur-carrier protein]-C-terminal Gly-Gly + 2 H(+) [RHEA:26333]
Member: molybdopterin molybdotransferase (EC 2.10.1.1). Genes: Psyr_2137 (Q4ZUJ2)
  adenylyl-molybdopterin + molybdate = Mo-molybdopterin + AMP + H(+) [RHEA:35047]
Other members. Genes: Psyr_2136 (Q4ZUJ3), Psyr_1068 (Q4ZXJ8)
